IAA biosynthesis VI (via indole-3-acetamide)

Organism: Zea mays
Source: Plant Reactome R-ZMA-1119388; GO: obsolete indoleacetic acid biosynthetic process via tryptophan (GO:0009848)

Inferred computationally, by protein orthology, from the curated rice pathway; names of forms and residue numbers follow that pathway's proteins.

Parent pathway: Hormone signaling, transport, and metabolism

Steps:

Step 1: indole acetamide hydrolase/amidase
Equation: indole-3-acetamide + H2O -> IAA + NH3
Takes place in: cytosol
Catalyst: LOC100384731, amidase activity (EC 3.5.1.4)
Where:
  IAA = indole-3-acetic acid

Members (1): LOC100384731